AGORA2 Roseburia intestinalis ERR2230070: Propanoate metabolism
Organism: Roseburia intestinalis ERR2230070
3 reactions and 3 genes.

1. 2-Oxobutanoate formate lyase, EC 2.3.1.54
   2-Oxobutanoate + Coenzyme A => Formate + Propanoyl-CoA  (cytosol)
   Genes: ERR2230070.contigs.RAST.CDS.3837

2. Phosphate acetyltransferase, EC 2.3.1.8
   hydrogenphosphate + Propanoyl-CoA => Coenzyme A + Propanoyl phosphate  (cytosol)
   Genes: ERR2230070.contigs.RAST.CDS.1292

3. Propionate kinase, EC 2.7.2.1
   ADP + Propanoyl phosphate <=> ATP + Propionate  (cytosol)
   Genes: ERR2230070.contigs.RAST.CDS.2543

Genes: ERR2230070.contigs.RAST.CDS.3837, ERR2230070.contigs.RAST.CDS.2543, ERR2230070.contigs.RAST.CDS.1292